Organism: Pseudoalteromonas tunicata D2. Proteins placed by automatic annotation (unreviewed entries).

Sub-pathway: phenylpyruvate from prephenate
Step 1 of 1: prephenate dehydratase (EC 4.2.1.51); chorismate mutase (EC 5.4.99.5). Genes: PTD2_15537 (A4CD22)
  prephenate + H(+) = 3-phenylpyruvate + CO2 + H2O [RHEA:21648]
  chorismate = prephenate [RHEA:13897]

Pathway: L-phenylalanine biosynthesis (amino-acid biosynthesis) in Pseudoalteromonas tunicata D2.
